# Glutathione metabolism - Hevea brasiliensis (rubber tree)
KEGG pathway hbr00480
Organism: Hevea brasiliensis (rubber tree) (Eukaryotes > Plants > Eudicots > Spurge family)
Derived from the reference map by orthology, which does not show that the pathway is active here.
Class: Metabolism > Metabolism of other amino acids

## Glutathione biosynthesis, glutamate => glutathione (module M00118, complete in this genome)
1. L-Glutamate => gamma-L-Glutamyl-L-cysteine. ATP + L-Glutamate + L-Cysteine <=> ADP + Orthophosphate + gamma-L-Glutamyl-L-cysteine (R00894, EC 6.3.2.2). Catalysed by glutamate---cysteine ligase: 110656058, 110658520.
2. gamma-L-Glutamyl-L-cysteine => Glutathione. ATP + gamma-L-Glutamyl-L-cysteine + Glycine <=> ADP + Orthophosphate + Glutathione (R00497, EC 6.3.2.3). Catalysed by glutathione synthase: 110667477, 110658024.

## Further reactions
  gamma-L-Glutamyl-L-cysteine => L-Cysteine + 5-Oxoproline. gamma-L-Glutamyl-L-cysteine <=> 5-Oxoproline + L-Cysteine (R02743, EC 4.3.2.9). Catalysed by gamma-glutamylcyclotransferase, plant: 110654001, 110640417.
  5-Oxoproline => L-Glutamate. ATP + 5-Oxoproline + 2 H2O <=> ADP + Orthophosphate + L-Glutamate (R00251, EC 3.5.2.9). Catalysed by 5-oxoprolinase (ATP-hydrolysing): 110672318.
  NADPH + Glutathione disulfide => NADP+ + Glutathione. 2 Glutathione + NADP+ <=> Glutathione disulfide + NADPH + H+ (R00115, EC 1.8.1.7). Catalysed by glutathione reductase (NADPH): 110669892, 110659652, 110641347.
  Glutathione => Glutathione disulfide. Hydrogen peroxide + 2 Glutathione <=> Glutathione disulfide + 2 H2O (R00274, EC 1.11.1.9). Catalysed by glutathione peroxidase: 110660849, 110660850, 110660851, 110660852, 110673870, 110643490, 110641016.
  Glutathione => Cys-Gly + L-Glutamate. Glutathione + H2O <=> Cys-Gly + L-Glutamate (R00494, EC 3.4.19.13). Catalysed by gamma-glutamyltranspeptidase / glutathione hydrolase / leukotriene-C4 hydrolase: 110646549, 110657731, 110631844.
  Cys-Gly => Glycine + L-Cysteine. Cys-Gly + H2O <=> L-Cysteine + Glycine (R00899, EC 3.4.11.1, 3.4.11.2). Catalysed by leucyl aminopeptidase: 110658650, 110649716; aminopeptidase N: 110648823, 110656073, 110656088.
  Glutathione <=> Glutathione disulfide. Dehydroascorbate + 2 Glutathione <=> Glutathione disulfide + Ascorbate (R01108, EC 1.8.5.1). Catalysed by glutathione dehydrogenase/transferase: 110664808, 110671418, 110663890.
  Glutathione + L-Amino acid => (5-L-Glutamyl)-L-amino acid + Cys-Gly. Glutathione + L-Amino acid <=> Cys-Gly + (5-L-Glutamyl)-L-amino acid (R01262, EC 2.3.2.2). Catalysed by gamma-glutamyltranspeptidase / glutathione hydrolase / leukotriene-C4 hydrolase: 110646549, 110657731, 110631844.
  (5-L-Glutamyl)-L-amino acid <=> 5-Oxoproline + L-Amino acid (R03749, EC 4.3.2.9). Catalysed by gamma-glutamylcyclotransferase, plant: 110654001, 110640417.
  RX + Glutathione => R-S-Glutathione. RX + Glutathione <=> Halide + R-S-Glutathione (R03522, EC 2.5.1.18). Catalysed by glutathione S-transferase: 110653174, 110667178, 110659704, 110660853, 110660855, 110660856, 110660873, 110660884, 110660885, 110653696, 110647400, 110647403, 110647404, 110659497, 110672312, 110646050, 110644191, 110644201, 110652362, 110657631, 110659781, 110660926, 110662065, 110656879, 110647438, 110655006, 110655007, 110655008, 110659565, 110659553, 110666900, 110670016, 110644222, 110650242, 110644247, 110659613, 110659634, 110656652, 110651596, 110651597, 110651599, 110651600, 110646438, 110662143, 110662144, 110662145, 110660477, 110668454, 110647017, 110647037, 110651933, 110651934, 110659389, 110646439, 110646896, 110636979, 110643487, 110638942, 110638943, 110633672, 110633679, 110633694, 110640745, 110640746, 110632864, 110641735, 110637177, 110637193, 110636102, 110638776, 110639731, 110634211, 110636920, 110636922, 110636929, 110635216, 110635217, 110646430, 110631993; glutathione dehydrogenase/transferase: 110664808, 110671418, 110663890.
  R-S-Glutathione => R-S-Cysteinylglycine + L-Glutamate. R-S-Glutathione + H2O <=> R-S-Cysteinylglycine + L-Glutamate (R03916, EC 2.3.2.2). Catalysed by gamma-glutamyltranspeptidase / glutathione hydrolase / leukotriene-C4 hydrolase: 110646549, 110657731, 110631844.
  R-S-Cysteinylglycine => S-Substituted L-cysteine + Glycine. R-S-Cysteinylglycine + H2O <=> S-Substituted L-cysteine + Glycine (R04951, EC 3.4.11.1, 3.4.11.2). Catalysed by leucyl aminopeptidase: 110658650, 110649716; aminopeptidase N: 110648823, 110656073, 110656088.
  Glutathione => Glutathione disulfide. 2 Glutathione + ROOH <=> Glutathione disulfide + H2O + ROH (R12578, EC 1.11.1.27). Catalysed by peroxiredoxin 6: 110637206.
  Tryparedoxin => Tryparedoxin disulfide. 2'-Deoxyribonucleoside diphosphate + Tryparedoxin disulfide + H2O <=> Ribonucleoside diphosphate + Tryparedoxin (R08363, EC 1.17.4.1). Catalysed by ribonucleoside-diphosphate reductase subunit M1: 110665474, 110654665, 110636416; ribonucleoside-diphosphate reductase subunit M2: 110648856, 110644787, 110640845.
  Trypanothione => Trypanothione disulfide. 2'-Deoxyribonucleoside diphosphate + Trypanothione disulfide + H2O <=> Ribonucleoside diphosphate + Trypanothione (R08364, EC 1.17.4.1). Catalysed by ribonucleoside-diphosphate reductase subunit M1: 110665474, 110654665, 110636416; ribonucleoside-diphosphate reductase subunit M2: 110648856, 110644787, 110640845.
  NADP+ => NADPH. Isocitrate + NADP+ <=> 2-Oxoglutarate + CO2 + NADPH + H+ (R00267, EC 1.1.1.42). Catalysed by isocitrate dehydrogenase: 110665888, 110669380, 110637170, 110637617.
  NADP+ => NADPH. 6-Phospho-D-gluconate + NADP+ <=> D-Ribulose 5-phosphate + CO2 + NADPH + H+ (R01528, EC 1.1.1.44). Catalysed by 6-phosphogluconate dehydrogenase: 110657848, 110656284, 110656987, 110654497.
  NADP+ => NADPH. beta-D-Glucose 6-phosphate + NADP+ <=> D-Glucono-1,5-lactone 6-phosphate + NADPH + H+ (R02736, EC 1.1.1.363, 1.1.1.49). Catalysed by glucose-6-phosphate 1-dehydrogenase: 110644691, 110662885, 110668361, 110673328, 110664636, 110638135, 110632416.
  Ascorbate => Dehydroascorbate. Ascorbate + Hydrogen peroxide <=> Dehydroascorbate + 2 H2O (R00644, EC 1.11.1.11). Catalysed by L-ascorbate peroxidase: 110649030, 110652554, 110657885, 110652862, 110663897, 110633839, 110641765, 110634700.
  L-Ornithine => Putrescine. L-Ornithine <=> Putrescine + CO2 (R00670, EC 4.1.1.17). Catalysed by ornithine decarboxylase: 110632149.
  Putrescine => Spermidine. S-Adenosylmethioninamine + Putrescine <=> 5'-Methylthioadenosine + Spermidine (R01920, EC 2.5.1.16). Catalysed by spermidine synthase: 110646852, 110652029, 110650562, 110660466, 110637495, 110635348.
  Cadaverine => Aminopropylcadaverine. S-Adenosylmethioninamine + Cadaverine <=> 5'-Methylthioadenosine + Aminopropylcadaverine (R08359, EC 2.5.1.16). Catalysed by spermidine synthase: 110646852, 110652029, 110650562, 110660466, 110637495, 110635348.

## Modules complete in this genome
  Glutathione biosynthesis, glutamate => glutathione (M00118)
